Organism: Lupinus albus
Source: MapMan bin assignment (PLAZA 5.0)

Genes assigned to this bin (3):
- Lalb_Chr10g0101491
- Lalb_Chr23g0271171
- Lalb_Chr11g0066171

MapMan bin: Chromatin organisation > histone chaperone activities > HIRA histone chaperone complex > component UBN
Identifier: 12.2.3.2
Parent bin: Chromatin organisation > histone chaperone activities > HIRA histone chaperone complex
